Organism: Cucumis sativus
Source: MapMan bin assignment (MapMan store resource 536)

Genes assigned to this bin (2):
- csav3_3g032080
- csav3_7g030940

MapMan bin: RNA biosynthesis > DNA-dependent RNA polymerase complexes > RNA polymerase II complex > subunit NRPB11
Identifier: 15.1.2.8
Parent bin: RNA biosynthesis > DNA-dependent RNA polymerase complexes > RNA polymerase II complex
